# External stimuli response > pathogen > effector-triggered immunity (ETI) network > EDS1-PAD4/SAG101 signalling heterodimers > component EDS1

Organism: Zoysia japonica ssp. nagirizaki
Source: MapMan bin assignment (PLAZA 5.0)

Genes assigned to this bin (1):
- Zjn_sc00018.1.g06560.1.cf.mkhc

Identifier: 26.9.2.4.1
Parent bin: External stimuli response > pathogen > effector-triggered immunity (ETI) network > EDS1-PAD4/SAG101 signalling heterodimers
